EMBL GEMs Caedibacter varicaedens: Cell Envelope Biosynthesis
Organism: Caedibacter varicaedens
112 reactions and 25 genes.
The model file names no subsystems; reactions are grouped by the subsystem or pathway that their identifiers have in BiGG, VMH, KEGG or MetaCyc, so a group may be only a fragment of its pathway.

- Acetoacetyl-ACP + H+ + NADPH <-> (3R)-3-Hydroxyacyl-[acyl-carrier protein] + NADP+ in the cytosol. 3-oxoacyl-[acyl-carrier-protein] reductase (n-C4:0) (EC 1.1.1.100), encoded by WP_062139026.1.
- (3R)-3-Hydroxyacyl-[acyl-carrier protein] -> But-2-enoyl-[acyl-carrier protein] + H2O in the cytosol. 3-hydroxyacyl-[acyl-carrier-protein] dehydratase (n-C4:0) (EC 4.2.1.58), encoded by WP_062139786.1.
- But-2-enoyl-[acyl-carrier protein] + H+ + NADH -> Butyryl-ACP (n-C4:0ACP) + NAD+ in the cytosol. Enoyl-[acyl-carrier-protein] reductase (NADH) (n-C4:0) (EC 2.3.1.-), encoded by WP_062140849.1 or WP_062140856.1 or WP_062141208.1.
- Butyryl-ACP (n-C4:0ACP) + H+ + Malonyl-[acyl-carrier protein] -> 3-Oxohexanoyl-[acyl-carrier protein] + Acyl carrier protein + CO2 in the cytosol. 3-oxoacyl-[acyl-carrier-protein] synthase (n-C6:0) (EC 2.3.1.86), encoded by WP_062138746.1 or WP_062139022.1.
- 3-Oxohexanoyl-[acyl-carrier protein] + H+ + NADPH <-> (R)-3-Hydroxyhexanoyl-[acyl-carrier protein] + NADP+ in the cytosol. 3-oxoacyl-[acyl-carrier-protein] reductase (n-C6:0) (EC 2.3.1.86), encoded by WP_062139026.1.
- (R)-3-Hydroxyhexanoyl-[acyl-carrier protein] -> H2O + Trans-Hex-2-enoyl-[acyl-carrier protein] in the cytosol. 3-hydroxyacyl-[acyl-carrier-protein] dehydratase (n-C6:0) (EC 4.2.1.59), encoded by WP_062139786.1.
- H+ + NADH + Trans-Hex-2-enoyl-[acyl-carrier protein] -> Hexanoyl-ACP (n-C6:0ACP) + NAD+ in the cytosol. Enoyl-[acyl-carrier-protein] reductase (NADH) (n-C6:0) (EC 2.3.1.-), encoded by WP_062140849.1 or WP_062140856.1 or WP_062141208.1.
- H+ + Hexanoyl-ACP (n-C6:0ACP) + Malonyl-[acyl-carrier protein] -> 3-Oxooctanoyl-[acyl-carrier protein] + Acyl carrier protein + CO2 in the cytosol. 3-oxoacyl-[acyl-carrier-protein] synthase (n-C8:0) (EC 2.3.1.86), encoded by WP_062138746.1 or WP_062139022.1.
- 3-Oxooctanoyl-[acyl-carrier protein] + H+ + NADPH <-> (R)-3-Hydroxyoctanoyl-[acyl-carrier protein] + NADP+ in the cytosol. 3-oxoacyl-[acyl-carrier-protein] reductase (n-C8:0) (EC 2.3.1.86), encoded by WP_062139026.1.
- (R)-3-Hydroxyoctanoyl-[acyl-carrier protein] -> H2O + Trans-Oct-2-enoyl-[acyl-carrier protein] in the cytosol. 3-hydroxyacyl-[acyl-carrier-protein] dehydratase (n-C8:0) (EC 4.2.1.59), encoded by WP_062139786.1.
- H+ + NADH + Trans-Oct-2-enoyl-[acyl-carrier protein] -> NAD+ + Octanoyl-ACP (n-C8:0ACP) in the cytosol. Enoyl-[acyl-carrier-protein] reductase (NADH) (n-C8:0) (EC 2.3.1.-), encoded by WP_062140849.1 or WP_062140856.1 or WP_062141208.1.
- H+ + Malonyl-[acyl-carrier protein] + Octanoyl-ACP (n-C8:0ACP) -> 3-Oxodecanoyl-[acyl-carrier protein] + Acyl carrier protein + CO2 in the cytosol. 3-oxoacyl-[acyl-carrier-protein] synthase (n-C10:0) (EC 2.3.1.86), encoded by WP_062138746.1 or WP_062139022.1.
- 3-Oxodecanoyl-[acyl-carrier protein] + H+ + NADPH <-> (R)-3-Hydroxydecanoyl-[acyl-carrier protein] + NADP+ in the cytosol. 3-oxoacyl-[acyl-carrier-protein] reductase (n-C10:0) (EC 2.3.1.86), encoded by WP_062139026.1.
- (R)-3-Hydroxydecanoyl-[acyl-carrier protein] -> H2O + Trans-Dec-2-enoyl-[acyl-carrier protein] in the cytosol. 3-hydroxyacyl-[acyl-carrier-protein] dehydratase (n-C10:0) (EC 4.2.1.59), encoded by WP_062139786.1.
- H+ + NADH + Trans-Dec-2-enoyl-[acyl-carrier protein] -> Decanoyl-ACP (n-C10:0ACP) + NAD+ in the cytosol. Enoyl-[acyl-carrier-protein] reductase (NADH) (n-C10:0) (EC 2.3.1.-), encoded by WP_062140849.1 or WP_062140856.1 or WP_062141208.1.
- Decanoyl-ACP (n-C10:0ACP) + H+ + Malonyl-[acyl-carrier protein] -> 3-Oxododecanoyl-[acyl-carrier protein] + Acyl carrier protein + CO2 in the cytosol. 3-oxoacyl-[acyl-carrier-protein] synthase (n-C12:0) (EC 2.3.1.86), encoded by WP_062138746.1 or WP_062139022.1.
- 3-Oxododecanoyl-[acyl-carrier protein] + H+ + NADPH <-> (R)-3-Hydroxydodecanoyl-[acyl-carrier protein] + NADP+ in the cytosol. 3-oxoacyl-[acyl-carrier-protein] reductase (n-C12:0) (EC 2.3.1.86), encoded by WP_062139026.1.
- (R)-3-Hydroxydodecanoyl-[acyl-carrier protein] -> H2O + Trans-Dodec-2-enoyl-[acyl-carrier protein] in the cytosol. 3-hydroxyacyl-[acyl-carrier-protein] dehydratase (n-C12:0) (EC 4.2.1.59), encoded by WP_062139786.1.
- H+ + NADH + Trans-Dodec-2-enoyl-[acyl-carrier protein] -> Dodecanoyl-ACP (n-C12:0ACP) + NAD+ in the cytosol. Enoyl-[acyl-carrier-protein] reductase (NADH) (n-C12:0) (EC 2.3.1.-), encoded by WP_062140849.1 or WP_062140856.1 or WP_062141208.1.
- Dodecanoyl-ACP (n-C12:0ACP) + H+ + Malonyl-[acyl-carrier protein] -> 3-Oxotetradecanoyl-[acyl-carrier protein] + Acyl carrier protein + CO2 in the cytosol. 3-oxoacyl-[acyl-carrier-protein] synthase (n-C14:0) (EC 2.3.1.86), encoded by WP_062138746.1 or WP_062139022.1.
- 3-Oxotetradecanoyl-[acyl-carrier protein] + H+ + NADPH <-> (R)-3-Hydroxytetradecanoyl-[acyl-carrier protein] + NADP+ in the cytosol. 3-oxoacyl-[acyl-carrier-protein] reductase (n-C14:0) (EC 2.3.1.86), encoded by WP_062139026.1.
- (R)-3-Hydroxytetradecanoyl-[acyl-carrier protein] -> H2O + Trans-Tetradec-2-enoyl-[acyl-carrier protein] in the cytosol. 3-hydroxyacyl-[acyl-carrier-protein] dehydratase (n-C14:0) (EC 4.2.1.59), encoded by WP_062139786.1.
- H+ + NADH + Trans-Tetradec-2-enoyl-[acyl-carrier protein] -> Myristoyl-ACP (n-C14:0ACP) + NAD+ in the cytosol. Enoyl-[acyl-carrier-protein] reductase (NADH) (n-C14:0) (EC 2.3.1.-), encoded by WP_062140849.1 or WP_062140856.1 or WP_062141208.1.
- H+ + Malonyl-[acyl-carrier protein] + Myristoyl-ACP (n-C14:0ACP) -> 3-Oxohexadecanoyl-[acyl-carrier protein] + Acyl carrier protein + CO2 in the cytosol. 3-oxoacyl-[acyl-carrier-protein] synthase (n-C16:0) (EC 2.3.1.86), encoded by WP_062138746.1 or WP_062139022.1.
- 3-Oxohexadecanoyl-[acyl-carrier protein] + H+ + NADPH <-> R-3-hydroxypalmitoyl-[acyl-carrier protein] + NADP+ in the cytosol. 3-oxoacyl-[acyl-carrier-protein] reductase (n-C16:0) (EC 2.3.1.86), encoded by WP_062139026.1.
- R-3-hydroxypalmitoyl-[acyl-carrier protein] -> H2O + Trans-Hexadec-2-enoyl-[acyl-carrier protein] in the cytosol. 3-hydroxyacyl-[acyl-carrier-protein] dehydratase (n-C16:0) (EC 4.2.1.59), encoded by WP_062139786.1.
- H+ + NADH + Trans-Hexadec-2-enoyl-[acyl-carrier protein] -> NAD+ + Palmitoyl-ACP (n-C16:0ACP) in the cytosol. Enoyl-[acyl-carrier-protein] reductase (NADH) (n-C16:0) (EC 1.3.1.9), encoded by WP_062140849.1 or WP_062140856.1 or WP_062141208.1.
- H+ + Malonyl-[acyl-carrier protein] + Palmitoyl-ACP (n-C16:0ACP) -> 3-Oxooctadecanoyl-[acyl-carrier protein] + Acyl carrier protein + CO2 in the cytosol. 3-oxoacyl-[acyl-carrier-protein] synthase (n-C18:0) (EC 2.3.1.41), encoded by WP_062138746.1 or WP_062139022.1.
- 3-Oxooctadecanoyl-[acyl-carrier protein] + H+ + NADPH <-> (R)-3-Hydroxyoctadecanoyl-[acyl-carrier protein] + NADP+ in the cytosol. 3-oxoacyl-[acyl-carrier-protein] reductase (n-C18:0) (EC 1.1.1.100), encoded by WP_062139026.1.
- (R)-3-Hydroxyoctadecanoyl-[acyl-carrier protein] -> H2O + Trans-octadec-2-enoyl-[acyl-carrier protein] in the cytosol. 3-hydroxyacyl-[acyl-carrier-protein] dehydratase (n-C18:0) (EC 4.2.1.61), encoded by WP_062139786.1.
- H+ + NADH + Trans-octadec-2-enoyl-[acyl-carrier protein] -> NAD+ + Octadecanoyl-ACP (n-C18:0ACP) in the cytosol. Enoyl-[acyl-carrier-protein] reductase (NADH) (n-C18:0) (EC 1.3.1.9), encoded by WP_062140849.1 or WP_062140856.1 or WP_062141208.1.
- H+ + NADPH + Trans-octadec-2-enoyl-[acyl-carrier protein] -> NADP+ + Octadecanoyl-ACP (n-C18:0ACP) in the cytosol. Enoyl-[acyl-carrier-protein] reductase (NADPH) (n-C18:0) (EC 1.3.1.10), encoded by WP_062140849.1 or WP_062140856.1.
- Acyl carrier protein + ATP + Tetradecanoate (n-C14:0) -> AMP + Myristoyl-ACP (n-C14:0ACP) + Diphosphate in the cytosol. Acyl-[acyl-carrier-protein] synthetase (n-C14:0) (EC 6.2.1.20), no gene assigned.
- Acyl carrier protein + ATP + Tetradecenoate (n-C14:1) -> AMP + Diphosphate + Cis-tetradec-7-enoyl-[acyl-carrier protein] (n-C14:1) in the cytosol. Acyl-[acyl-carrier-protein] synthetase  (n-C14:1) (EC 6.2.1.20), no gene assigned.
- H+ + Malonyl-[acyl-carrier protein] + Cis-tetradec-7-enoyl-[acyl-carrier protein] (n-C14:1) -> 3-oxo-cis-palm-9-eoyl-[acyl-carrier protein] + Acyl carrier protein + CO2 in the cytosol. 3-oxoacyl-[acyl-carrier-protein] synthase (n-C16:1) (EC 2.3.1.41), encoded by WP_062138746.1 or WP_062139022.1.
- 3-oxo-cis-palm-9-eoyl-[acyl-carrier protein] + H+ + NADPH -> (R)-3-hydroxy-cis-palm-9-eoyl-[acyl-carrier protein] + NADP+ in the cytosol. 3-oxoacyl-[acyl-carrier-protein] reductase (n-C16:1) (EC 1.1.1.100), encoded by WP_062139026.1.
- (R)-3-hydroxy-cis-palm-9-eoyl-[acyl-carrier protein] -> H2O + Trans-3-cis-9-palmitoleoyl-[acyl-carrier protein] in the cytosol. 3-hydroxyacyl-[acyl-carrier-protein] dehydratase (n-C16:1) (EC 4.2.1.61), encoded by WP_062139786.1.
- H+ + NADH + Trans-3-cis-9-palmitoleoyl-[acyl-carrier protein] -> Cis-hexadec-9-enoyl-[acyl-carrier protein] (n-C16:1) + NAD+ in the cytosol. Enoyl-[acyl-carrier-protein] reductase (NADH) (n-C16:1) (EC 1.3.1.9), encoded by WP_062140849.1 or WP_062140856.1 or WP_062141208.1.
- H+ + Cis-hexadec-9-enoyl-[acyl-carrier protein] (n-C16:1) + Malonyl-[acyl-carrier protein] -> 3-oxo-cis-vacc-11-enoyl-[acyl-carrier protein] + Acyl carrier protein + CO2 in the cytosol. 3-oxoacyl-[acyl-carrier-protein] synthase (n-C18:1) (EC 2.3.1.179), encoded by WP_062138746.1 or WP_062139022.1.
- 3-oxo-cis-vacc-11-enoyl-[acyl-carrier protein] + H+ + NADPH -> (R)-3-hydroxy-cis-vacc-11-enoyl-[acyl-carrier protein] + NADP+ in the cytosol. 3-oxoacyl-[acyl-carrier-protein] reductase (n-C18:1) (EC 1.1.1.100), encoded by WP_062139026.1.
- (R)-3-hydroxy-cis-vacc-11-enoyl-[acyl-carrier protein] -> H2O + Trans-3-cis-11-vacceoyl-[acyl-carrier protein] in the cytosol. 3-hydroxyacyl-[acyl-carrier-protein] dehydratase (n-C18:1) (EC 4.2.1.61), encoded by WP_062139786.1.
- H+ + NADH + Trans-3-cis-11-vacceoyl-[acyl-carrier protein] -> NAD+ + Cis-octadec-11-enoyl-[acyl-carrier protein] (n-C18:1) in the cytosol. Enoyl-[acyl-carrier-protein] reductase (NADH) (n-C18:1) (EC 1.3.1.9), encoded by WP_062140849.1 or WP_062140856.1 or WP_062141208.1.
- H+ + NADPH + Trans-3-cis-11-vacceoyl-[acyl-carrier protein] -> NADP+ + Cis-octadec-11-enoyl-[acyl-carrier protein] (n-C18:1) in the cytosol. Enoyl-[acyl-carrier-protein] reductase (NADPH) (n-C18:1) (EC 1.3.1.10), encoded by WP_062140849.1 or WP_062140856.1.
- Acyl carrier protein + ATP + Hexadecanoate (n-C16:0) -> AMP + Palmitoyl-ACP (n-C16:0ACP) + Diphosphate in the cytosol. Acyl-[acyl-carrier-protein] synthetase  (n-C16:0) (EC 6.2.1.20), no gene assigned.
- Acyl carrier protein + ATP + Octadecenoate (n-C18:1) -> AMP + Cis-octadec-11-enoyl-[acyl-carrier protein] (n-C18:1) + Diphosphate in the cytosol. Acyl-[acyl-carrier-protein] synthetase  (n-C18:1), no gene assigned.
- Acyl carrier protein + ATP + Octadecanoate (n-C18:0) -> AMP + Octadecanoyl-ACP (n-C18:0ACP) + Diphosphate in the cytosol. Acyl-[acyl-carrier-protein] synthetase  (n-C18:0) (EC 6.2.1.20), no gene assigned.
- Acyl carrier protein + ATP + Dodecanoate (n-C12:0) -> AMP + Dodecanoyl-ACP (n-C12:0ACP) + Diphosphate in the cytosol. Acyl-[acyl-carrier-protein] synthetase  (n-C12:0) (EC 6.2.1.), no gene assigned.
- H+ + NADPH + Trans-3-cis-9-palmitoleoyl-[acyl-carrier protein] -> Cis-hexadec-9-enoyl-[acyl-carrier protein] (n-C16:1) + NADP+ in the cytosol. Enoyl-[acyl-carrier-protein] reductase (NADPH) (n-C16:1) (EC 1.3.1.10), encoded by WP_062140849.1 or WP_062140856.1.
- H+ + NADPH + Trans-Hexadec-2-enoyl-[acyl-carrier protein] -> NADP+ + Palmitoyl-ACP (n-C16:0ACP) in the cytosol. Enoyl-[acyl-carrier-protein] reductase (NADPH) (n-C16:0) (EC 1.3.1.10), encoded by WP_062140849.1 or WP_062140856.1.
- H+ + NADPH + Trans-Tetradec-2-enoyl-[acyl-carrier protein] -> Myristoyl-ACP (n-C14:0ACP) + NADP+ in the cytosol. Enoyl-[acyl-carrier-protein] reductase (NADPH) (n-C14:0) (EC 2.3.1.86), encoded by WP_062140849.1 or WP_062140856.1.
- H+ + NADPH + Trans-Dodec-2-enoyl-[acyl-carrier protein] -> Dodecanoyl-ACP (n-C12:0ACP) + NADP+ in the cytosol. Enoyl-[acyl-carrier-protein] reductase (NADPH) (n-C12:0) (EC 2.3.1.86), encoded by WP_062140849.1 or WP_062140856.1.
- H+ + NADPH + Trans-Dec-2-enoyl-[acyl-carrier protein] -> Decanoyl-ACP (n-C10:0ACP) + NADP+ in the cytosol. Enoyl-[acyl-carrier-protein] reductase (NADPH) (n-C10:0) (EC 2.3.1.86), encoded by WP_062140849.1 or WP_062140856.1.
- Trans-Dec-2-enoyl-[acyl-carrier protein] <-> Cis-dec-3-enoyl-[acyl-carrier protein] (n-C10:1) in the cytosol. Trans-2-decenoyl-ACP isomerase, encoded by WP_062139786.1.
- Cis-dec-3-enoyl-[acyl-carrier protein] (n-C10:1) + H+ + Malonyl-[acyl-carrier protein] -> 3-oxo-cis-dodec-5-enoyl-[acyl-carrier protein] + Acyl carrier protein + CO2 in the cytosol. 3-oxoacyl-[acyl-carrier-protein] synthase (n-C12:1) (EC 2.3.1.41), encoded by WP_062138746.1 or WP_062139022.1.
- 3-oxo-cis-dodec-5-enoyl-[acyl-carrier protein] + H+ + NADPH -> (R)-3-hydroxy-cis-dodec-5-enoyl-[acyl-carrier protein] + NADP+ in the cytosol. 3-oxoacyl-[acyl-carrier-protein] reductase (n-C12:1) (EC 1.1.1.100), encoded by WP_062139026.1.
- (R)-3-hydroxy-cis-dodec-5-enoyl-[acyl-carrier protein] -> H2O + Trans-3-cis-5-dodecenoyl-[acyl-carrier protein] in the cytosol. 3-hydroxyacyl-[acyl-carrier-protein] dehydratase (n-C12:1) (EC 4.2.1.61), encoded by WP_062139786.1.
- H+ + NADH + Trans-3-cis-5-dodecenoyl-[acyl-carrier protein] -> Cis-dodec-5-enoyl-[acyl-carrier protein] (n-C12:1) + NAD+ in the cytosol. Enoyl-[acyl-carrier-protein] reductase (NADH) (n-C12:1) (EC 1.3.1.9), encoded by WP_062140849.1 or WP_062140856.1 or WP_062141208.1.
- Cis-dodec-5-enoyl-[acyl-carrier protein] (n-C12:1) + H+ + Malonyl-[acyl-carrier protein] -> 3-oxo-cis-myristol-7-eoyl-[acyl-carrier protein] + Acyl carrier protein + CO2 in the cytosol. 3-oxoacyl-[acyl-carrier-protein] synthase (n-C14:1) (EC 2.3.1.41), encoded by WP_062138746.1 or WP_062139022.1.
- 3-oxo-cis-myristol-7-eoyl-[acyl-carrier protein] + H+ + NADPH -> (R)-3-hydroxy-cis-myristol-7-eoyl-[acyl-carrier protein] + NADP+ in the cytosol. 3-oxoacyl-[acyl-carrier-protein] reductase (n-C14:1) (EC 1.1.1.100), encoded by WP_062139026.1.
- (R)-3-hydroxy-cis-myristol-7-eoyl-[acyl-carrier protein] -> H2O + Trans-3-cis-7-myristoleoyl-[acyl-carrier protein] in the cytosol. 3-hydroxyacyl-[acyl-carrier-protein] dehydratase (n-C14:1) (EC 4.2.1.61), encoded by WP_062139786.1.
- H+ + NADH + Trans-3-cis-7-myristoleoyl-[acyl-carrier protein] -> NAD+ + Cis-tetradec-7-enoyl-[acyl-carrier protein] (n-C14:1) in the cytosol. Enoyl-[acyl-carrier-protein] reductase (NADH) (n-C14:1) (EC 1.3.1.9), encoded by WP_062140849.1 or WP_062140856.1 or WP_062141208.1.
- H+ + NADPH + Trans-3-cis-7-myristoleoyl-[acyl-carrier protein] -> NADP+ + Cis-tetradec-7-enoyl-[acyl-carrier protein] (n-C14:1) in the cytosol. Enoyl-[acyl-carrier-protein] reductase (NADPH) (n-C14:1) (EC 1.3.1.10), encoded by WP_062140849.1 or WP_062140856.1.
- H+ + NADPH + Trans-3-cis-5-dodecenoyl-[acyl-carrier protein] -> Cis-dodec-5-enoyl-[acyl-carrier protein] (n-C12:1) + NADP+ in the cytosol. Enoyl-[acyl-carrier-protein] reductase (NADPH) (n-C12:1) (EC 1.3.1.10), encoded by WP_062140849.1 or WP_062140856.1.
- H+ + NADPH + Trans-Oct-2-enoyl-[acyl-carrier protein] -> NADP+ + Octanoyl-ACP (n-C8:0ACP) in the cytosol. Enoyl-[acyl-carrier-protein] reductase (NADPH) (n-C8:0) (EC 2.3.1.86), encoded by WP_062140849.1 or WP_062140856.1.
- H+ + NADPH + Trans-Hex-2-enoyl-[acyl-carrier protein] -> Hexanoyl-ACP (n-C6:0ACP) + NADP+ in the cytosol. Enoyl-[acyl-carrier-protein] reductase (NADPH) (n-C6:0) (EC 2.3.1.86), encoded by WP_062140849.1 or WP_062140856.1.
- But-2-enoyl-[acyl-carrier protein] + H+ + NADPH -> Butyryl-ACP (n-C4:0ACP) + NADP+ in the cytosol. Enoyl-[acyl-carrier-protein] reductase (NADPH) (n-C4:0) (EC 2.3.1.86), encoded by WP_062140849.1 or WP_062140856.1.
- 2 D-Alanine + ATP <-> ADP + D-Alanyl-D-alanine + H+ + Phosphate in the cytosol. D-alanine-D-alanine ligase (reversible) (EC 6.3.2.4), encoded by WP_075262427.1.
- D-Alanyl-D-alanine + ATP + UDP-N-acetylmuramoyl-L-alanyl-D-gamma-glutamyl-meso-2,6-diaminopimelate -> ADP + H+ + Phosphate + UDP-N-acetylmuramoyl-L-alanyl-D-glutamyl-meso-2,6-diaminopimeloyl-D-alanyl-D-alanine in the cytosol. UDP-N-acetylmuramoyl-L-alanyl-D-glutamyl-meso-2,6-diaminopimeloyl-D-alanyl-D-alanine synthetase (EC 6.3.2.10), encoded by WP_062139048.1.
- Undecaprenyl phosphate + UDP-N-acetylmuramoyl-L-alanyl-D-glutamyl-meso-2,6-diaminopimeloyl-D-alanyl-D-alanine -> Undecaprenyl-diphospho-N-acetylmuramoyl-L-alanyl-D-glutamyl-meso-2,6-diaminopimeloyl-D-alanyl-D-alanine + UMP in the cytosol. Phospho-N-acetylmuramoyl-pentapeptide-transferase (meso-2,6-diaminopimelate) (EC 2.7.8.13), encoded by WP_062139050.1.
- UDP-N-acetyl-D-glucosamine + Undecaprenyl-diphospho-N-acetylmuramoyl-L-alanyl-D-glutamyl-meso-2,6-diaminopimeloyl-D-alanyl-D-alanine -> H+ + Undecaprenyl-diphospho-N-acetylmuramoyl-(N-acetylglucosamine)-L-ala-D-glu-meso-2,6-diaminopimeloyl-D-ala-D-ala + UDP in the cytosol. UDP-N-acetylglucosamine-N-acetylmuramyl-(pentapeptide)pyrophosphoryl-undecaprenol N-acetylglucosamine transferase (EC 2.4.1.227), encoded by WP_062141052.1.
- Undecaprenyl-diphospho-N-acetylmuramoyl-(N-acetylglucosamine)-L-ala-D-glu-meso-2,6-diaminopimeloyl-D-ala-D-ala [cytosol] <-> Undecaprenyl-diphospho-N-acetylmuramoyl-(N-acetylglucosamine)-L-ala-D-glu-meso-2,6-diaminopimeloyl-D-ala-D-ala [extracellular space]. PBP substrate translocator, no gene assigned.
- Ethanolamine -> Acetaldehyde + Ammonium in the cytosol. Ethanolamine ammonia-lyase (EC 4.3.1.7), no gene assigned.
- H2O + Palmitoyl-CoA (n-C16:0CoA) -> CoA + H+ + Hexadecanoate (n-C16:0) in the cytosol. Fatty-acid-CoA thioesterase (hexadecanoate) (EC 3.1.2.22), no gene assigned.
- H2O + Octadecenoyl-CoA (n-C18:1CoA) -> CoA + H+ + Octadecenoate (n-C18:1) in the cytosol. Fatty-acid-CoA thioesterase (octadecenoate), no gene assigned.
- ATP [cytosol] + CoA [cytosol] + H+ [periplasm] + Tetradecenoate (n-C14:1) [periplasm] -> AMP [cytosol] + H+ [cytosol] + Diphosphate [cytosol] + Tetradecenoyl-CoA (n-C14:1CoA) [cytosol]. Fatty-acid-CoA ligase (tetradecenoate transport via vectoral Co-A coupling), no gene assigned.
- H2O + Tetradecenoyl-CoA (n-C14:1CoA) -> CoA + H+ + Tetradecenoate (n-C14:1) in the cytosol. Fatty-acid-CoA thioesterase (tetradecenoate), no gene assigned.
- ATP [cytosol] + CoA [cytosol] + H+ [periplasm] + Hexadecenoate (n-C16:1) [periplasm] -> AMP [cytosol] + H+ [cytosol] + Hexadecenoyl-CoA (n-C16:1CoA) [cytosol] + Diphosphate [cytosol]. Fatty-acid-CoA ligase (hexadecenoate transport via vectoral Co-A coupling), no gene assigned.
- H2O + Hexadecenoyl-CoA (n-C16:1CoA) -> CoA + H+ + Hexadecenoate (n-C16:1) in the cytosol. Fatty-acid-CoA thioesterase (hexadecenoate), no gene assigned.
- Acetyl-CoA + D-Glucosamine 1-phosphate -> N-Acetyl-D-glucosamine 1-phosphate + CoA + H+ in the cytosol. Glucosamine-1-phosphate N-acetyltransferase (EC 2.3.1.157), encoded by WP_062140161.1.
- N-Acetyl-D-glucosamine 1-phosphate + H+ + UTP -> Diphosphate + UDP-N-acetyl-D-glucosamine in the cytosol. UDP-N-acetylglucosamine diphosphorylase (EC 2.7.7.23), encoded by WP_062140161.1.
- Phosphoenolpyruvate + UDP-N-acetyl-D-glucosamine -> Phosphate + UDP-N-acetyl-3-O-(1-carboxyvinyl)-D-glucosamine in the cytosol. UDP-N-acetylglucosamine 1-carboxyvinyltransferase (EC 2.5.1.7), encoded by WP_062140646.1.
- H+ + NADPH + UDP-N-acetyl-3-O-(1-carboxyvinyl)-D-glucosamine -> NADP+ + UDP-N-acetylmuramate in the cytosol. UDP-N-acetylenolpyruvoylglucosamine reductase (EC 1.3.1.98), encoded by WP_062141048.1.
- L-Alanine + ATP + UDP-N-acetylmuramate -> ADP + H+ + Phosphate + UDP-N-acetylmuramoyl-L-alanine in the cytosol. UDP-N-acetylmuramoyl-L-alanine synthetase (EC 6.3.2.8), encoded by WP_062141050.1.
- ATP + D-Glutamate + UDP-N-acetylmuramoyl-L-alanine -> ADP + H+ + Phosphate + UDP-N-acetylmuramoyl-L-alanyl-D-glutamate in the cytosol. UDP-N-acetylmuramoyl-L-alanyl-D-glutamate synthetase (EC 6.3.2.9), encoded by WP_062139052.1.
- Meso-2,6-Diaminoheptanedioate + ATP + UDP-N-acetylmuramoyl-L-alanyl-D-glutamate -> ADP + H+ + Phosphate + UDP-N-acetylmuramoyl-L-alanyl-D-gamma-glutamyl-meso-2,6-diaminopimelate in the cytosol. UDP-N-acetylmuramoyl-L-alanyl-D-glutamyl-meso-2,6-diaminopimelate synthetase (EC 6.3.2.13), encoded by WP_062139046.1.
- CTP + D-Glucose 1-phosphate + H+ <-> Diphosphate + CDP-glucose in the cytosol. Alpha-D-glucose cytidylyltransferase (EC 2.7.7.33), no gene assigned.
- CDP-glucose -> H2O + CDP-4-dehydro-6-deoxy-D-glucose in the cytosol. CDP glucose 4 6 dehydratase (EC 4.2.1.45), no gene assigned.
- H+ + NADH + CDP-4-dehydro-6-deoxy-D-glucose -> H2O + NAD+ + CDP-4-dehydro-3-6-dideoxy-D-glucose in the cytosol. CDP 4 dehydro 6 deoxyglucose reductase, no gene assigned.
- H+ + NADH + CDP-4-dehydro-3-6-dideoxy-D-glucose -> NAD+ + CDP-abequose in the cytosol. CDP abequose synthase, no gene assigned.
- CDP-abequose + Undecaprenyl diphosphate galactose-rhamnose-mannose -> CDP + H+ + Undecaprenyl diphosphate galactose-rhamnose-mannose-abequose in the cytosol. Abequosyl transferase, no gene assigned.
- Acetyl-CoA + Undecaprenyl diphosphate galactose-rhamnose-mannose-abequose -> CoA + Undecaprenyl diphosphate galactose-rhamnose-mannose-abequose-acetyl in the cytosol. O-antigen Acetyl-Transferase, no gene assigned.
- DTTP + D-Glucose 1-phosphate + H+ -> DTDPglucose + Diphosphate in the cytosol. Glucose-1-phosphate thymidylyltransferase (EC 2.7.7.24), no gene assigned.
- DTDPglucose -> DTDP-4-dehydro-6-deoxy-D-glucose + H2O in the cytosol. DTDPglucose 4,6-dehydratase (EC 4.2.1.46), encoded by WP_062139442.1.
- DTDP-4-dehydro-6-deoxy-D-glucose -> DTDP-4-dehydro-6-deoxy-L-mannose in the cytosol. DTDP-4-dehydrorhamnose 3,5-epimerase (EC 5.1.3.13), no gene assigned.
- DTDP-4-dehydro-6-deoxy-L-mannose + H+ + NADPH -> DTDP-L-rhamnose + NADP+ in the cytosol. DTDP-4-dehydrorhamnose reductase (EC 1.1.1.133), no gene assigned.
- DTDP-L-rhamnose + Undecaprenyl diphosphate galactose -> DTDP + H+ + Undecaprenyl diphosphate galactose-rhamnose in the cytosol. Rhamnosyl transferase, no gene assigned.
- GDP-D-mannose + Undecaprenyl diphosphate galactose-rhamnose -> GDP + H+ + Undecaprenyl diphosphate galactose-rhamnose-mannose in the cytosol. Mannosyl transferase, no gene assigned.
- D-Glucose 1-phosphate + H+ + UTP -> Diphosphate + UDPglucose in the cytosol. UTP-glucose-1-phosphate uridylyltransferase (irreversible) (EC 2.7.7.9), encoded by WP_062139339.1.
- H2O + 2 NAD+ + UDPglucose -> 3 H+ + 2 NADH + UDP-D-glucuronate in the cytosol. UDPglucose 6-dehydrogenase (EC 1.1.1.22), encoded by WP_062139337.1.
- D-Fructose 6-phosphate + L-Glutamine -> D-Glucosamine 6-phosphate + L-Glutamate in the cytosol. Glutamine-fructose-6-phosphate transaminase (EC 2.6.1.16), encoded by WP_062140164.1.
- D-Glucosamine 1-phosphate <-> D-Glucosamine 6-phosphate in the cytosol. Phosphoglucosamine mutase (EC 5.4.2.10), encoded by WP_062140470.1.
- GDP + H+ + D-Mannose 1-phosphate -> GDP-D-mannose + Phosphate in the cytosol. Mannose-1-phosphate guanylyltransferase (GDP) (EC 2.7.7.22), no gene assigned.
- H2O + Two disacharide linked murein units, pentapeptide crosslinked tetrapeptide (A2pm->D-ala) (middle of chain) -> D-Alanine + Two disacharide linked murein units, tetrapeptide corsslinked tetrapeptide (A2pm->D-ala) (middle of chain) in the extracellular space. Murein D,D-carboxypeptidase (murein5px4p) (periplasm) (EC 3.4.16.4), encoded by WP_062141075.1.
- H2O + Three disacharide linked murein units (pentapeptide crosslinked tetrapeptide (A2pm->D-ala) tetrapeptide corsslinked tetrapeptide (A2pm->D-ala)) (middle of chain) -> D-Alanine + Three disacharide linked murein units (tetrapeptide crosslinked tetrapeptide (A2pm->D-ala) & tetrapeptide corsslinked tetrapeptide (A2pm->D-ala)) (middle of chain) in the extracellular space. Murein D,D-carboxypeptidase (murein5px4px4p) (periplasm) (EC 3.4.16.4), encoded by WP_062141075.1.
- H2O + Two linked disacharide pentapeptide murein units (uncrosslinked, middle of chain) -> D-Alanine + Two linked disacharide pentapeptide and tetrapeptide murein units (uncrosslinked, middle of chain) in the extracellular space. Murein D,D-carboxypeptidase (murein5p5p) (periplasm) (EC 3.4.16.4), encoded by WP_062141075.1.
- H2O + Two linked disacharide pentapeptide and tetrapeptide murein units (uncrosslinked, middle of chain) -> D-Alanine + Two linked disacharide tetrapeptide murein units (uncrosslinked, middle of chain) in the extracellular space. Murein D,D-carboxypeptidase (murein5p4p) (periplasm) (EC 3.4.16.4), encoded by WP_062141075.1.
- H2O + Two linked disacharide pentapeptide and tripeptide murein units (uncrosslinked, middle of chain) -> D-Alanine + Two linked disacharide tetrapeptide and tripeptide murein units (uncrosslinked, middle of chain) in the extracellular space. Murein D,D-carboxypeptidase (murein5p3p) (periplasm) (EC 3.4.16.4), encoded by WP_062141075.1.
- H2O + 1D-myo-Inositol 1-phosphate -> Myo-Inositol + Phosphate in the cytosol. Myo-inositol 1-phosphatase (EC 3.1.3.25), encoded by WP_062138977.1.
- H2O + Undecaprenyl diphosphate -> H+ + Phosphate + Undecaprenyl phosphate in the cytosol. Undecaprenyl-diphosphatase, encoded by WP_062140048.1.
- 2 H+ + Undecaprenyl phosphate + UDPgalactose -> UMP + Undecaprenyl diphosphate galactose in the cytosol. Undecaprenol-phosphate galactosephosphotransferase, no gene assigned.
- Undecaprenyl phosphate + Uridine 5''-diphospho-{beta}-4-deoxy-4-amino-L-arabinose -> Undecaprenyl phosphate-4-amino-4-deoxy-L-arabinose + UDP in the cytosol. Undecaprenyl phosphate 4-amino-4-deoxy L-arabinose synthase, no gene assigned.
- H2O + Undecaprenyl diphosphate -> H+ + Phosphate + Undecaprenyl phosphate in the extracellular space. Undecaprenyl-diphosphatase (periplasm), encoded by WP_062140048.1.

Genes: WP_062139786.1, WP_062139026.1, WP_062138746.1, WP_062139022.1, WP_075262427.1, WP_062140849.1, WP_062140856.1, WP_062141208.1, WP_062140161.1, WP_062139339.1, WP_062140164.1, WP_062141075.1, WP_062138977.1, WP_062139050.1, WP_062140470.1, WP_062139442.1, WP_062139046.1, WP_062140646.1, WP_062141052.1, WP_062139052.1, WP_062141050.1, WP_062141048.1, WP_062140048.1, WP_062139337.1, WP_062139048.1